L-methionine biosynthesis via de novo pathway in Anaerovibrio slackiae

Class: Amino-acid biosynthesis. Proteins placed by automatic annotation (unreviewed entries).

Sub-pathway: L-homoserine from L-aspartate
Step 1 of 3: aspartate kinase (EC 2.7.2.4). Genes: FYJ84_07620 (A0A6I2UBE3)
  L-aspartate + ATP = 4-phospho-L-aspartate + ADP [RHEA:23776]
Step 2 of 3: aspartate-semialdehyde dehydrogenase (EC 1.2.1.11). Genes: asd (FYJ84_11700, A0A6I2UDM4)
  L-aspartate 4-semialdehyde + phosphate + NADP(+) = 4-phospho-L-aspartate + NADPH + H(+) [RHEA:24284]
Step 3 of 3: homoserine dehydrogenase (EC 1.1.1.3). Genes: FYJ84_05200 (A0A6I2UGR5)
  L-homoserine + NADP(+) = L-aspartate 4-semialdehyde + NADPH + H(+) [RHEA:15761]

Sub-pathway: L-methionine from L-homocysteine (MetH route)
Step 1 of 1: methionine synthase (EC 2.1.1.13). Genes: FYJ84_14005 (A0A6I2UKI5)
  (6S)-5-methyl-5,6,7,8-tetrahydrofolate + L-homocysteine = (6S)-5,6,7,8-tetrahydrofolate + L-methionine [RHEA:11172]

Sub-pathway: O-acetyl-L-homoserine from L-homoserine
Step 1 of 1: homoserine O-acetyltransferase (EC 2.3.1.31). Genes: metA (FYJ84_10930, A0A6I2UIU9)
  L-homoserine + acetyl-CoA = O-acetyl-L-homoserine + CoA [RHEA:13701]
